A KEGG organism pathway
Organism: Lentilactobacillus parabuchneri (Prokaryotes > Bacteria > Bacilli > Lentilactobacillus)
Projected from a reference pathway through KEGG orthologs, so not all of it need apply to this organism.

Reaction sequence 1
Step 1: 5-Phospho-alpha-D-ribose 1-diphosphate + L-Glutamine => 5-Phosphoribosylamine. 5-Phosphoribosylamine + Diphosphate + L-Glutamate <=> L-Glutamine + 5-Phospho-alpha-D-ribose 1-diphosphate + H2O (R01072, EC 2.4.2.14). Catalysed by amidophosphoribosyltransferase: FAM21731_00591.
Step 2: 5-Phosphoribosylamine => 5'-Phosphoribosylglycinamide. ATP + 5-Phosphoribosylamine + Glycine <=> ADP + Orthophosphate + 5'-Phosphoribosylglycinamide (R04144, EC 6.3.4.13). Catalysed by phosphoribosylamine---glycine ligase: FAM21731_00587.
Step 3: 5'-Phosphoribosylglycinamide => 5'-Phosphoribosyl-N-formylglycinamide. 10-Formyltetrahydrofolate + 5'-Phosphoribosylglycinamide <=> Tetrahydrofolate + 5'-Phosphoribosyl-N-formylglycinamide (R04325, EC 2.1.2.2). Catalysed by phosphoribosylglycinamide formyltransferase 1: FAM21731_00589.
Step 4: 5'-Phosphoribosyl-N-formylglycinamide => 2-(Formamido)-N1-(5'-phosphoribosyl)acetamidine. ATP + 5'-Phosphoribosyl-N-formylglycinamide + L-Glutamine + H2O <=> ADP + Orthophosphate + 2-(Formamido)-N1-(5'-phosphoribosyl)acetamidine + L-Glutamate (R04463, EC 6.3.5.3). Catalysed by phosphoribosylformylglycinamidine synthase subunit PurS: FAM21731_00594; phosphoribosylformylglycinamidine synthase subunit PurQ / glutaminase: FAM21731_00593; phosphoribosylformylglycinamidine synthase subunit PurL: FAM21731_00592.
Step 5: 2-(Formamido)-N1-(5'-phosphoribosyl)acetamidine => Aminoimidazole ribotide. ATP + 2-(Formamido)-N1-(5'-phosphoribosyl)acetamidine <=> ADP + Orthophosphate + Aminoimidazole ribotide (R04208, EC 6.3.3.1). Catalysed by phosphoribosylformylglycinamidine cyclo-ligase: FAM21731_00590.
Step 6: Aminoimidazole ribotide => 5-Carboxyamino-1-(5-phospho-D-ribosyl)imidazole. ATP + Aminoimidazole ribotide + HCO3- <=> ADP + Orthophosphate + 5-Carboxyamino-1-(5-phospho-D-ribosyl)imidazole (R07404, EC 6.3.4.18). Catalysed by 5-(carboxyamino)imidazole ribonucleotide synthase: FAM21731_00596, FAM21731_01741.
Step 7: 5-Carboxyamino-1-(5-phospho-D-ribosyl)imidazole <=> 1-(5-Phospho-D-ribosyl)-5-amino-4-imidazolecarboxylate (R07405, EC 5.4.99.18). Catalysed by 5-(carboxyamino)imidazole ribonucleotide mutase: FAM21731_00597.
Step 8: 1-(5-Phospho-D-ribosyl)-5-amino-4-imidazolecarboxylate <=> 1-(5'-Phosphoribosyl)-5-amino-4-(N-succinocarboxamide)-imidazole. ATP + 1-(5-Phospho-D-ribosyl)-5-amino-4-imidazolecarboxylate + L-Aspartate <=> ADP + Orthophosphate + 1-(5'-Phosphoribosyl)-5-amino-4-(N-succinocarboxamide)-imidazole (R04591, EC 6.3.2.6). Catalysed by phosphoribosylaminoimidazole-succinocarboxamide synthase: FAM21731_00595.
Step 9: 1-(5'-Phosphoribosyl)-5-amino-4-(N-succinocarboxamide)-imidazole <=> 1-(5'-Phosphoribosyl)-5-amino-4-imidazolecarboxamide. 1-(5'-Phosphoribosyl)-5-amino-4-(N-succinocarboxamide)-imidazole <=> Fumarate + 1-(5'-Phosphoribosyl)-5-amino-4-imidazolecarboxamide (R04559, EC 4.3.2.2). Catalysed by adenylosuccinate lyase: FAM21731_00455.
Step 10: 1-(5'-Phosphoribosyl)-5-amino-4-imidazolecarboxamide => 1-(5'-Phosphoribosyl)-5-formamido-4-imidazolecarboxamide. 10-Formyltetrahydrofolate + 1-(5'-Phosphoribosyl)-5-amino-4-imidazolecarboxamide <=> Tetrahydrofolate + 1-(5'-Phosphoribosyl)-5-formamido-4-imidazolecarboxamide (R04560, EC 2.1.2.3). Catalysed by phosphoribosylaminoimidazolecarboxamide formyltransferase / IMP cyclohydrolase: FAM21731_00588.
Step 11: 1-(5'-Phosphoribosyl)-5-formamido-4-imidazolecarboxamide <=> IMP. IMP + H2O <=> 1-(5'-Phosphoribosyl)-5-formamido-4-imidazolecarboxamide (R01127, EC 3.5.4.10). Catalysed by phosphoribosylaminoimidazolecarboxamide formyltransferase / IMP cyclohydrolase: FAM21731_00588.

Reaction sequence 2 (genes listed for only part of it)
Step 1: IMP => Xanthosine 5'-phosphate. IMP + NAD+ + H2O <=> Xanthosine 5'-phosphate + NADH + H+ (R01130, EC 1.1.1.205). Catalysed by IMP dehydrogenase: FAM21731_00359.
Step 2: Xanthosine 5'-phosphate => GMP. ATP + Xanthosine 5'-phosphate + Ammonia <=> AMP + Diphosphate + GMP (R01230, EC 6.3.5.2). Catalysed by GMP synthase (glutamine-hydrolysing): FAM21731_01615. Alternatively: ATP + Xanthosine 5'-phosphate + L-Glutamine + H2O <=> AMP + Diphosphate + GMP + L-Glutamate (R01231, EC 6.3.5.2). Catalysed by GMP synthase (glutamine-hydrolysing): FAM21731_01615.
Step 3: GMP <=> GDP. ATP + GMP <=> ADP + GDP (R00332, EC 2.7.4.8). Catalysed by guanylate kinase: FAM21731_02322, FAM21731_01586.
Step 4: GDP <=> GTP. Reaction R00330. No gene is listed for this step.

Reaction sequence 3 (genes listed for only part of it)
Step 1: IMP => N6-(1,2-Dicarboxyethyl)-AMP. GTP + IMP + L-Aspartate <=> GDP + Orthophosphate + N6-(1,2-Dicarboxyethyl)-AMP (R01135, EC 6.3.4.4). Catalysed by adenylosuccinate synthase: FAM21731_00456.
Step 2: N6-(1,2-Dicarboxyethyl)-AMP => AMP. N6-(1,2-Dicarboxyethyl)-AMP <=> Fumarate + AMP (R01083, EC 4.3.2.2). Catalysed by adenylosuccinate lyase: FAM21731_00455.
Step 3: AMP <=> ADP. ATP + AMP <=> 2 ADP (R00127, EC 2.7.4.3). Catalysed by adenylate kinase: FAM21731_01725.
Step 4: ADP <=> ATP. Reaction R00331. No gene is listed for this step.

Reaction sequence 4 (genes listed for only part of it)
Step 1: GMP => Guanosine. Reaction R01227. No gene is listed for this step.
Step 2: Guanosine <=> Guanine. Guanosine + Orthophosphate <=> Guanine + alpha-D-Ribose 1-phosphate (R02147, EC 2.4.2.1). Catalysed by purine-nucleoside phosphorylase: FAM21731_01755.
Step 3: Guanine => Xanthine. Guanine + H2O <=> Xanthine + Ammonia (R01676, EC 3.5.4.3). Catalysed by guanine deaminase: FAM21731_01509.
Step 4: Xanthine => Urate. Reaction R02103 or R02107. No gene is listed for this step.

Further reactions
Inosine <=> Hypoxanthine. Inosine + Orthophosphate <=> Hypoxanthine + alpha-D-Ribose 1-phosphate (R01863, EC 2.4.2.1). Catalysed by purine-nucleoside phosphorylase: FAM21731_01755.
(S)-Allantoin <=> Allantoate. (S)-Allantoin + H2O <=> Allantoate (R02425, EC 3.5.2.5). Catalysed by allantoinase: FAM21731_01338.
D-Ribose 5-phosphate => 5-Phospho-alpha-D-ribose 1-diphosphate. ATP + D-Ribose 5-phosphate <=> AMP + 5-Phospho-alpha-D-ribose 1-diphosphate (R01049, EC 2.7.6.1). Catalysed by ribose-phosphate pyrophosphokinase: FAM21731_00191, FAM21731_01845.
1-(5'-Phosphoribosyl)-5-amino-4-imidazolecarboxamide <=> 5-Amino-4-imidazolecarboxyamide. 1-(5'-Phosphoribosyl)-5-amino-4-imidazolecarboxamide + Diphosphate <=> 5-Amino-4-imidazolecarboxyamide + 5-Phospho-alpha-D-ribose 1-diphosphate (R04378, EC 2.4.2.7). Catalysed by adenine phosphoribosyltransferase: FAM21731_00142, FAM21731_01131.
Hypoxanthine => IMP. IMP + Diphosphate <=> Hypoxanthine + 5-Phospho-alpha-D-ribose 1-diphosphate (R01132, EC 2.4.2.8). Catalysed by hypoxanthine phosphoribosyltransferase: FAM21731_01874.
Adenine <=> Deoxyadenosine. Deoxyadenosine + Orthophosphate <=> Adenine + 2-Deoxy-D-ribose 1-phosphate (R02557, EC 2.4.2.1). Catalysed by purine-nucleoside phosphorylase: FAM21731_01755.
dAMP <=> dADP. ATP + dAMP <=> ADP + dADP (R01547, EC 2.7.4.3). Catalysed by adenylate kinase: FAM21731_01725.
Deoxyinosine <=> Hypoxanthine. Deoxyinosine + Orthophosphate <=> Hypoxanthine + 2-Deoxy-D-ribose 1-phosphate (R02748, EC 2.4.2.1). Catalysed by purine-nucleoside phosphorylase: FAM21731_01755.
AMP <=> Adenine. AMP + Diphosphate <=> Adenine + 5-Phospho-alpha-D-ribose 1-diphosphate (R00190, EC 2.4.2.7). Catalysed by adenine phosphoribosyltransferase: FAM21731_00142, FAM21731_01131.
Adenosine <=> Adenine. Adenosine + Orthophosphate <=> Adenine + alpha-D-Ribose 1-phosphate (R01561, EC 2.4.2.1). Catalysed by purine-nucleoside phosphorylase: FAM21731_01755.
Xanthine => Xanthosine 5'-phosphate. Xanthosine 5'-phosphate + Diphosphate <=> Xanthine + 5-Phospho-alpha-D-ribose 1-diphosphate (R02142, EC 2.4.2.22, 2.4.2.8). Catalysed by hypoxanthine phosphoribosyltransferase: FAM21731_01874; xanthine phosphoribosyltransferase: FAM21731_01740.
Xanthosine <=> Xanthine. Xanthosine + Orthophosphate <=> Xanthine + alpha-D-Ribose 1-phosphate (R02297, EC 2.4.2.1). Catalysed by purine-nucleoside phosphorylase: FAM21731_01755.
Allantoate => (S)-Ureidoglycine. Allantoate + H2O <=> (S)-Ureidoglycine + Ammonia + CO2 (R02423, EC 3.5.3.9). Catalysed by allantoate deiminase: FAM21731_01227.
Carbamoyl phosphate => HCO3- + Ammonia. ATP + Ammonia + HCO3- <=> ADP + Carbamoyl phosphate + H2O (R00150, EC 2.7.2.2). Catalysed by carbamate kinase: FAM21731_00499.
ADP => dADP. dADP + Thioredoxin disulfide + H2O <=> Thioredoxin + ADP (R02017, EC 1.17.4.1). Catalysed by ribonucleoside-diphosphate reductase alpha chain: FAM21731_01997; ribonucleoside-diphosphate reductase beta chain: FAM21731_01996.
P1,P4-Bis(5'-adenosyl)tetraphosphate => ATP. P1,P4-Bis(5'-adenosyl)tetraphosphate + H2O <=> ATP + AMP (R00184, EC 3.6.1.17). Catalysed by bis(5'-nucleosidyl)-tetraphosphatase: FAM21731_01585.
3',5'-Cyclic AMP => AMP. 3',5'-Cyclic AMP + H2O <=> AMP (R00191, EC 3.1.4.53). Catalysed by 3',5'-cyclic-AMP phosphodiesterase: FAM21731_00524.
ATP => dATP. dATP + Thioredoxin disulfide + H2O <=> ATP + Thioredoxin (R02014, EC 1.17.4.2). Catalysed by ribonucleoside-triphosphate reductase (thioredoxin): FAM21731_01130.
GMP => IMP. IMP + Ammonia + NADP+ <=> GMP + NADPH + H+ (R01134, EC 1.7.1.7). Catalysed by GMP reductase: FAM21731_00457.
Guanine => GMP. GMP + Diphosphate <=> Guanine + 5-Phospho-alpha-D-ribose 1-diphosphate (R01229, EC 2.4.2.22, 2.4.2.8). Catalysed by hypoxanthine phosphoribosyltransferase: FAM21731_01874; xanthine phosphoribosyltransferase: FAM21731_01740.
GDP => dGDP. dGDP + Thioredoxin disulfide + H2O <=> GDP + Thioredoxin (R02019, EC 1.17.4.1). Catalysed by ribonucleoside-diphosphate reductase alpha chain: FAM21731_01997; ribonucleoside-diphosphate reductase beta chain: FAM21731_01996.
dGTP => dGMP. dGTP + H2O <=> dGMP + Diphosphate (R01855, EC 3.6.1.-). Catalysed by XTP/dITP diphosphohydrolase: FAM21731_02529.
dGMP <=> dGDP. ATP + dGMP <=> ADP + dGDP (R02090, EC 2.7.4.8). Catalysed by guanylate kinase: FAM21731_02322, FAM21731_01586.
N6-Succino-2-amino-2'-deoxyadenylate => dZMP. N6-Succino-2-amino-2'-deoxyadenylate <=> dZMP + Fumarate (R12851, EC 4.3.2.2). Catalysed by adenylosuccinate lyase: FAM21731_00455.
dZMP => dZDP. dZMP + ATP <=> dZDP + ADP (R12852, EC 2.7.4.8). Catalysed by guanylate kinase: FAM21731_02322, FAM21731_01586.
Deoxyguanosine <=> Guanine. Deoxyguanosine + Orthophosphate <=> Guanine + 2-Deoxy-D-ribose 1-phosphate (R01969, EC 2.4.2.1). Catalysed by purine-nucleoside phosphorylase: FAM21731_01755.
GTP => Guanosine 3'-diphosphate 5'-triphosphate. ATP + GTP <=> AMP + Guanosine 3'-diphosphate 5'-triphosphate (R00429, EC 2.7.6.5). Catalysed by GTP diphosphokinase / guanosine-3',5'-bis(diphosphate) 3'-diphosphatase: FAM21731_02466; GTP pyrophosphokinase: FAM21731_00237, FAM21731_01199.
Guanosine 3'-diphosphate 5'-triphosphate <=> Guanosine 3',5'-bis(diphosphate). Guanosine 3'-diphosphate 5'-triphosphate + H2O <=> Guanosine 3',5'-bis(diphosphate) + Orthophosphate (R03409, EC 3.6.1.11, 3.6.1.40). Catalysed by exopolyphosphatase / guanosine-5'-triphosphate,3'-diphosphate pyrophosphatase: FAM21731_01830, FAM21731_00645, FAM21731_00647.
Guanosine 3',5'-bis(diphosphate) <=> GDP. Guanosine 3',5'-bis(diphosphate) + H2O <=> GDP + Diphosphate (R00336, EC 3.1.7.2). Catalysed by GTP diphosphokinase / guanosine-3',5'-bis(diphosphate) 3'-diphosphatase: FAM21731_02466.
GTP => P1,P4-Bis(5'-guanosyl) tetraphosphate. P1,P4-Bis(5'-guanosyl) tetraphosphate + H2O <=> GTP + GMP (R01232, EC 3.6.1.17). Catalysed by bis(5'-nucleosidyl)-tetraphosphatase: FAM21731_01585.
GTP => dGTP. dGTP + Thioredoxin disulfide + H2O <=> GTP + Thioredoxin (R02020, EC 1.17.4.2). Catalysed by ribonucleoside-triphosphate reductase (thioredoxin): FAM21731_01130.
ITP => IMP. ITP + H2O <=> IMP + Diphosphate (R00720, EC 3.6.1.66). Catalysed by XTP/dITP diphosphohydrolase: FAM21731_02529.
ADP-ribose => D-Ribose 5-phosphate. ADP-ribose + H2O <=> AMP + D-Ribose 5-phosphate (R01054, EC 3.6.1.13, 3.6.1.-). Catalysed by ADP-ribose diphosphatase: FAM21731_00213, FAM21731_00708.
alpha-D-Ribose 1-phosphate <=> D-Ribose 5-phosphate (R01057, EC 5.4.2.2, 5.4.2.7). Catalysed by phosphoglucomutase: FAM21731_01332; phosphopentomutase: FAM21731_00373, FAM21731_01754.
P1,P4-Bis(5'-xanthosyl) tetraphosphate => XTP. P1,P4-Bis(5'-xanthosyl) tetraphosphate + H2O <=> XTP + Xanthosine 5'-phosphate (R02805, EC 3.6.1.17). Catalysed by bis(5'-nucleosidyl)-tetraphosphatase: FAM21731_01585.
XTP => Xanthosine 5'-phosphate. XTP + H2O <=> Xanthosine 5'-phosphate + Diphosphate (R02720, EC 3.6.1.66). Catalysed by XTP/dITP diphosphohydrolase: FAM21731_02529.
dITP => 2'-Deoxyinosine 5'-phosphate. dITP + H2O <=> 2'-Deoxyinosine 5'-phosphate + Diphosphate (R03531, EC 3.6.1.66). Catalysed by XTP/dITP diphosphohydrolase: FAM21731_02529.
2',3'-Cyclic AMP => 3'-AMP. 2',3'-Cyclic AMP + H2O <=> 3'-AMP (R03537, EC 3.1.4.16). Catalysed by 2',3'-cyclic-nucleotide 2'-phosphodiesterase / 3'-nucleotidase: FAM21731_00486; 2',3'-cyclic-nucleotide 2'-phosphodiesterase: FAM21731_02551.
3'-AMP => Adenosine. 3'-AMP + H2O <=> Adenosine + Orthophosphate (R01562, EC 3.1.3.6). Catalysed by 2',3'-cyclic-nucleotide 2'-phosphodiesterase / 3'-nucleotidase: FAM21731_00486.
2',3'-Cyclic GMP => Guanosine 3'-phosphate. 2',3'-Cyclic GMP + H2O <=> Guanosine 3'-phosphate (R05135, EC 3.1.4.16). Catalysed by 2',3'-cyclic-nucleotide 2'-phosphodiesterase / 3'-nucleotidase: FAM21731_00486; 2',3'-cyclic-nucleotide 2'-phosphodiesterase: FAM21731_02551.
Guanosine 3'-phosphate => Guanosine. Guanosine 3'-phosphate + H2O <=> Guanosine + Orthophosphate (R02148, EC 3.1.3.6). Catalysed by 2',3'-cyclic-nucleotide 2'-phosphodiesterase / 3'-nucleotidase: FAM21731_00486.

Name of this pathway: Purine metabolism - Lentilactobacillus parabuchneri
KEGG pathway lpar00230
Class: Metabolism > Nucleotide metabolism

Modules complete in this genome
De novo purine biosynthesis, PRPP + glutamine => IMP (M00048)
PRPP biosynthesis, ribose-5P => PRPP (M00005)
